A KEGG organism pathway
Organism: Corynebacterium pseudogenitalium (Prokaryotes > Bacteria > Actinomycetota > Corynebacterium)
Projected from a reference pathway through KEGG orthologs, so not all of it need apply to this organism.
Only part of this genome's gene assignments is listed here.

[Genes]
  ligA (KBP54_05075): DNA ligase (NAD+) [K01972; EC 6.5.1.2]
  polA (KBP54_05420): DNA polymerase I [K02335; EC 2.7.7.7]
  uvrB (KBP54_05435): excinuclease ABC subunit B [K03702]
  uvrC (KBP54_06140): excinuclease ABC subunit C [K03703]
  mfd (KBP54_03975): transcription-repair coupling factor (superfamily II helicase) [K03723; EC 5.6.2.4]

This pathway is Nucleotide excision repair - Corynebacterium pseudogenitalium.
KEGG pathway cpsl03420
Class: Genetic Information Processing > Replication and repair
